# Mettl13
Organism: Rattus norvegicus (translated from human by orthology)
Evidence: text mining, prediction, high-throughput screens or automatic expansion of pathway diagrams; not curated as such by hand
Identifier: A0A8I5ZV13

Text-mined or predicted regulation:
- E2f4 regulates transcription of Mettl13 [ARACNe-GTEx, HTRIdb, PAZAR, DoRothEA confidence D; PMID 17531812]
- Transcription factors without a cited paper, each regulates transcription of Mettl13: A0A8I5ZMQ8 [ARACNe-GTEx, PAZAR, DoRothEA confidence D]; A6KC47, Egr1, Esr1, Ets1, Fos, Gata3, Tal1, Tfap2c [PAZAR, DoRothEA confidence D]; Cebpz [ReMap, DoRothEA confidence D]